EMBL GEMs Azovibrio restrictus DSM 23866: Amino acids and related molecules
Organism: Azovibrio restrictus DSM 23866
3 reactions and 2 genes.
The model file names no subsystems; reactions are grouped by the subsystem or pathway that their identifiers have in BiGG, VMH, KEGG or MetaCyc, so a group may be only a fragment of its pathway.

- L-Glutamate + 3-(Imidazol-4-yl)-2-oxopropyl phosphate -> 2-Oxoglutarate + H+ + L-Histidinol phosphate in the cytosol. Histidinol phosphate transaminase (EC 2.6.1.9), encoded by WP_026685513.1.
- Reduced thioredoxin + L Methionine S oxide -> H2O + L-Methionine + Oxidized thioredoxin in the cytosol. L methionine S oxide reductase  trdrd (EC 1.8.4.13, 1.8.4.14), encoded by WP_026686352.1.
- Hydrogen peroxide + L-Methionine -> H2O + L Methionine S oxide in the cytosol. L methionine S oxide reductase  H2O2, encoded by WP_026686352.1.

Genes: WP_026685513.1, WP_026686352.1